Dimethylallyl diphosphate biosynthesis in Roseinatronobacter ekhonensis

Class: Isoprenoid biosynthesis. Proteins placed by automatic annotation (unreviewed entries).

Sub-pathway: dimethylallyl diphosphate from (2E)-4-hydroxy-3-methylbutenyl diphosphate
Step 1 of 1: 4-hydroxy-3-methylbut-2-enyl diphosphate reductase (EC 1.17.7.4). Genes: ispH (ROE7235_02919, A0A3B0MBA8)
  isopentenyl diphosphate + 2 oxidized [2Fe-2S]-[ferredoxin] + H2O = (2E)-4-hydroxy-3-methylbut-2-enyl diphosphate + 2 reduced [2Fe-2S]-[ferredoxin] + 2 H(+) [RHEA:24488]
  dimethylallyl diphosphate + 2 oxidized [2Fe-2S]-[ferredoxin] + H2O = (2E)-4-hydroxy-3-methylbut-2-enyl diphosphate + 2 reduced [2Fe-2S]-[ferredoxin] + 2 H(+) [RHEA:24825]

Sub-pathway: dimethylallyl diphosphate from isopentenyl diphosphate
Step 1 of 1: isopentenyl-diphosphate Delta-isomerase (EC 5.3.3.2). Genes: idi (ROE7235_01628, A0A3B0MLC6)
  isopentenyl diphosphate = dimethylallyl diphosphate [RHEA:23284]
